Protein translocation > peroxisome > importomer translocation system > receptor polyubiquitination system > component Pex2
Carica papaya, MapMan bin assignment (PLAZA 5.0)

Identifier: 23.4.1.4.1
Parent bin: Protein translocation > peroxisome > importomer translocation system > receptor polyubiquitination system

Genes assigned to this bin (1):
- Cpa.g.sc109.47
